Predicted complex IRAK2-TIRAP
Organism: Homo sapiens
Complex Portal accession: CPX-15447

Components:
1. IRAK2 (Interleukin-1 receptor-associated kinase-like 2, UniProt O43187)
2. TIRAP (Toll/interleukin-1 receptor domain-containing adapter protein, UniProt P58753)

hu.MAP: huMAP3_03555.1
Evidence: machine learning method evidence used in automatic assertion (ECO:0008004)